DTTP biosynthesis in Uria aalge

Class: Pyrimidine metabolism. Proteins placed by automatic annotation (unreviewed entries).

Member: thymidylate synthase (EC 2.1.1.45). Genes: Tyms (URIAAL_R12484, A0A7L3TZP1)
  dUMP + (6R)-5,10-methylene-5,6,7,8-tetrahydrofolate = 7,8-dihydrofolate + dTMP [RHEA:12104]
